Organism: Micromonas commoda
Source: MapMan bin assignment (PLAZA 5.0)

4,6-dehydratase (1):
MCO12G318

Synthase (1):
MCO16G228

MapMan bin: Carbohydrate metabolism > nucleotide sugar biosynthesis > GDP-L-fucose biosynthesis > de novo biosynthesis
Identifier: 3.13.2.1
Parent bin: Carbohydrate metabolism > nucleotide sugar biosynthesis > GDP-L-fucose biosynthesis
Child terms with annotated genes: Carbohydrate metabolism > nucleotide sugar biosynthesis > GDP-L-fucose biosynthesis > de novo biosynthesis > GDP-D-mannose 4,6-dehydratase (MUR1) (1); Carbohydrate metabolism > nucleotide sugar biosynthesis > GDP-L-fucose biosynthesis > de novo biosynthesis > GDP-L-fucose synthase (1)
